Pathway: Valine, leucine and isoleucine biosynthesis - Parabacteroides absconsus
KEGG pathway pabc00290
Organism: Parabacteroides absconsus (Prokaryotes > Bacteria > Bacteroidota > Parabacteroides)
Genes are placed on KEGG's reference pathway by orthology. The organism may not use every step.
Only part of this genome's gene assignments is listed here.
Class: Metabolism > Amino acid metabolism

## Valine/isoleucine biosynthesis, pyruvate => valine / 2-oxobutanoate => isoleucine (module M00019, complete in this genome)
1. Pyruvate => (S)-2-Acetolactate. (S)-2-Acetolactate + CO2 <=> 2 Pyruvate (R00226, EC 2.2.1.6). Catalysed by acetolactate synthase I/II/III large subunit: ilvB (NEE14_015735); acetolactate synthase I/III small subunit: ilvN (NEE14_015740).
2. (S)-2-Acetolactate <=> 3-Hydroxy-3-methyl-2-oxobutanoic acid (R05071, EC 1.1.1.86). Catalysed by ketol-acid reductoisomerase: ilvC (NEE14_015750).
3. 3-Hydroxy-3-methyl-2-oxobutanoic acid <=> (R)-2,3-Dihydroxy-3-methylbutanoate. (R)-2,3-Dihydroxy-3-methylbutanoate + NADP+ <=> 3-Hydroxy-3-methyl-2-oxobutanoic acid + NADPH + H+ (R04440, EC 1.1.1.86). Catalysed by ketol-acid reductoisomerase: ilvC.
* Alternative to steps 2-3: (S)-2-Acetolactate => (R)-2,3-Dihydroxy-3-methylbutanoate. (R)-2,3-Dihydroxy-3-methylbutanoate + NADP+ <=> (S)-2-Acetolactate + NADPH + H+ (R04439, EC 1.1.1.86). Catalysed by ketol-acid reductoisomerase: ilvC.
4. (R)-2,3-Dihydroxy-3-methylbutanoate => 3-Methyl-2-oxobutanoic acid. (R)-2,3-Dihydroxy-3-methylbutanoate <=> 3-Methyl-2-oxobutanoic acid + H2O (R04441, EC 4.2.1.9). Catalysed by dihydroxy-acid dehydratase: ilvD (NEE14_015730).
5. 3-Methyl-2-oxobutanoic acid => L-Valine. Reaction R01214.
6. New starting compound: 2-Oxobutanoate => (S)-2-Aceto-2-hydroxybutanoate. Pyruvate + 2-Oxobutanoate <=> (S)-2-Aceto-2-hydroxybutanoate + CO2 (R08648, EC 2.2.1.6). Catalysed by acetolactate synthase I/II/III large subunit: ilvB; acetolactate synthase I/III small subunit: ilvN.
7. (S)-2-Aceto-2-hydroxybutanoate <=> (R)-3-Hydroxy-3-methyl-2-oxopentanoate (R05069, EC 1.1.1.86). Catalysed by ketol-acid reductoisomerase: ilvC.
8. (R)-3-Hydroxy-3-methyl-2-oxopentanoate <=> (R)-2,3-Dihydroxy-3-methylpentanoate. (R)-2,3-Dihydroxy-3-methylpentanoate + NADP+ <=> (R)-3-Hydroxy-3-methyl-2-oxopentanoate + NADPH + H+ (R05068, EC 1.1.1.86). Catalysed by ketol-acid reductoisomerase: ilvC.
9. (R)-2,3-Dihydroxy-3-methylpentanoate => (S)-3-Methyl-2-oxopentanoic acid. (R)-2,3-Dihydroxy-3-methylpentanoate <=> (S)-3-Methyl-2-oxopentanoic acid + H2O (R05070, EC 4.2.1.9). Catalysed by dihydroxy-acid dehydratase: ilvD.
10. (S)-3-Methyl-2-oxopentanoic acid => L-Isoleucine. Reaction R02199.

## Isoleucine biosynthesis, pyruvate => 2-oxobutanoate (module M00535, complete in this genome)
1. Pyruvate => (R)-2-Methylmalate. Acetyl-CoA + Pyruvate + H2O <=> (R)-2-Methylmalate + CoA (R07399, EC 2.3.3.21). Catalysed by (R)-citramalate synthase: NEE14_007380.
2. (R)-2-Methylmalate => 2-Methylmaleate. (R)-2-Methylmalate <=> 2-Methylmaleate + H2O (R03896, EC 4.2.1.35). Catalysed by 3-isopropylmalate/(R)-2-methylmalate dehydratase large subunit: leuC (NEE14_007395); 3-isopropylmalate/(R)-2-methylmalate dehydratase small subunit: leuD (NEE14_007385).
3. 2-Methylmaleate => D-erythro-3-Methylmalate. 2-Methylmaleate + H2O <=> D-erythro-3-Methylmalate (R03898, EC 4.2.1.35). Catalysed by 3-isopropylmalate/(R)-2-methylmalate dehydratase large subunit: leuC; 3-isopropylmalate/(R)-2-methylmalate dehydratase small subunit: leuD.
4. D-erythro-3-Methylmalate => 2-Oxobutanoate. 2-Oxobutanoate + CO2 + NADH + H+ <=> D-erythro-3-Methylmalate + NAD+ (R00994, EC 1.1.1.85). Catalysed by 3-isopropylmalate dehydrogenase: leuB (NEE14_007375).

## Leucine biosynthesis, 2-oxoisovalerate => 2-oxoisocaproate (module M00432, complete in this genome)
1. 3-Methyl-2-oxobutanoic acid + Acetyl-CoA => alpha-Isopropylmalate. Reaction R01213.
2. alpha-Isopropylmalate <=> (2R,3S)-3-Isopropylmalate. alpha-Isopropylmalate <=> 2-Isopropylmaleate + H2O (R03968, EC 4.2.1.33). Catalysed by 3-isopropylmalate/(R)-2-methylmalate dehydratase large subunit: leuC; 3-isopropylmalate/(R)-2-methylmalate dehydratase small subunit: leuD. Then: (2R,3S)-3-Isopropylmalate <=> 2-Isopropylmaleate + H2O (R04001, EC 4.2.1.33). Catalysed by 3-isopropylmalate/(R)-2-methylmalate dehydratase large subunit: leuC; 3-isopropylmalate/(R)-2-methylmalate dehydratase small subunit: leuD.
3. (2R,3S)-3-Isopropylmalate => 4-Methyl-2-oxopentanoate. (2R,3S)-3-Isopropylmalate + NAD+ <=> (2S)-2-Isopropyl-3-oxosuccinate + NADH + H+ (R04426, EC 1.1.1.85). Catalysed by 3-isopropylmalate dehydrogenase: leuB. Then: 4-Methyl-2-oxopentanoate + CO2 <=> (2S)-2-Isopropyl-3-oxosuccinate (R01652). Non-enzymatic.

## Modules complete in this genome
* Valine/isoleucine biosynthesis, pyruvate => valine / 2-oxobutanoate => isoleucine (M00019)
* Isoleucine biosynthesis, pyruvate => 2-oxobutanoate (M00535)
* Leucine biosynthesis, 2-oxoisovalerate => 2-oxoisocaproate (M00432)
